Organism: Diplodia corticola. Proteins placed by automatic annotation (unreviewed entries).

Member: molybdopterin synthase (EC 2.8.1.12). Genes: cnxH (BKCO1_70006, A0A1J9RBG4)
  2 [molybdopterin-synthase sulfur-carrier protein]-C-terminal-Gly-aminoethanethioate + cyclic pyranopterin phosphate + H2O = molybdopterin + 2 [molybdopterin-synthase sulfur-carrier protein]-C-terminal Gly-Gly + 2 H(+) [RHEA:26333]
Member: molybdopterin molybdotransferase (EC 2.10.1.1); molybdopterin adenylyltransferase (EC 2.7.7.75). Genes: BKCO1_1000191 (A0A1J9SM46)
  adenylyl-molybdopterin + molybdate = Mo-molybdopterin + AMP + H(+) [RHEA:35047]
  molybdopterin + ATP + H(+) = adenylyl-molybdopterin + diphosphate [RHEA:31331]
Member: molybdopterin-synthase adenylyltransferase (EC 2.7.7.80); molybdopterin synthase sulfurtransferase (EC 2.8.1.11). Genes: uba4 (BKCO1_2300020, A0A1J9R2F6)
  [molybdopterin-synthase sulfur-carrier protein]-C-terminal Gly-Gly + ATP + H(+) = [molybdopterin-synthase sulfur-carrier protein]-C-terminal Gly-Gly-AMP + diphosphate [RHEA:43616]
  [molybdopterin-synthase sulfur-carrier protein]-C-terminal Gly-Gly-AMP + S-sulfanyl-L-cysteinyl-[cysteine desulfurase] + AH2 = [molybdopterin-synthase sulfur-carrier protein]-C-terminal-Gly-aminoethanethioate + L-cysteinyl-[cysteine desulfurase] + A + AMP + 2 H(+) [RHEA:48612]
Member: GTP 3',8-cyclase (EC 4.1.99.22). Genes: BKCO1_6500038 (A0A1J9RRJ6)
  GTP + AH2 + S-adenosyl-L-methionine = (8S)-3',8-cyclo-7,8-dihydroguanosine 5'-triphosphate + 5'-deoxyadenosine + L-methionine + A + H(+) [RHEA:49576]
Other members. Genes: cnxG (BKCO1_100033, A0A1J9SIZ3)

Pathway: molybdopterin biosynthesis (cofactor biosynthesis) in Diplodia corticola.
